Organism: Microterricola viridarii. Proteins placed by automatic annotation (unreviewed entries).

Sub-pathway: L-kynurenine from L-tryptophan
Step 1 of 2: tryptophan 2,3-dioxygenase (EC 1.13.11.11). Genes: kynA (AWU67_16410, A0A0Y0PJU4), kynA (SAMN04489834_0707, A0A1H1NS93)
  L-tryptophan + O2 = N-formyl-L-kynurenine [RHEA:24536]

Pathway: L-tryptophan degradation via kynurenine pathway (amino-acid degradation) in Microterricola viridarii.
